One subsystem of EMBL GEMs Salimicrobium jeotgali MJ3, a genome-scale metabolic model of Salimicrobium jeotgali MJ3: 9 reactions and 12 genes.
The model file names no subsystems; reactions are grouped by the subsystem or pathway that their identifiers have in BiGG, VMH, KEGG or MetaCyc, so a group may be only a fragment of its pathway.

1. Glycerol-3-phosphate dehydrogenase (ubiquinone-8)
   Glycerol 3-phosphate + Ubiquinone-8 → Dihydroxyacetone phosphate + Ubiquinol-8  (cytosol)
   Genes: WP_008587089.1

2. Glycerol-3-phosphate dehydrogenase (menaquinone-8)
   Glycerol 3-phosphate + Menaquinone 8 → Dihydroxyacetone phosphate + Menaquinol 8  (cytosol)
   Genes: WP_008587089.1

3. Glycerol-3-phosphate dehydrogenase (demethylmenaquinone-8), EC 1.1.99.5
   2-Demethylmenaquinone 8 + Glycerol 3-phosphate → 2-Demethylmenaquinol 8 + Dihydroxyacetone phosphate  (cytosol)
   Genes: WP_008587089.1

4. NADH dehydrogenase (menaquinone-8 & 0 protons)
   H+ + Menaquinone 8 + NADH → Menaquinol 8 + NAD+  (cytosol)
   Genes: WP_008592229.1

5. NADH dehydrogenase (ubiquinone-8 )
   H+ + NADH + Ubiquinone-8 → NAD+ + Ubiquinol-8  (cytosol)
   Genes: WP_008589857.1

6. NADPH Quinone Reductase (Ubiquinone-8)
   H+ + NADPH + Ubiquinone-8 → NADP+ + Ubiquinol-8  (cytosol)
   Genes: WP_008588385.1

7. NADPH Quinone Reductase (Menaquinone-8)
   H+ + Menaquinone 8 + NADPH → Menaquinol 8 + NADP+  (cytosol)
   Genes: WP_008592229.1

8. NAD transhydrogenase, EC 1.6.1.3
   NAD+ + NADPH → NADH + NADP+  (cytosol)
   Genes: WP_008590808.1

9. Thioredoxin reductase (NADPH), EC 1.8.1.9
   H+ + NADPH + Oxidized thioredoxin → NADP+ + Reduced thioredoxin  (cytosol)
   Genes: WP_008587111.1 or WP_008587330.1 or WP_008588062.1 or WP_008591023.1 or WP_008591162.1 or WP_008591207.1 or WP_052034722.1

Subsystem: Oxidative Phosphorylation